RNA processing > organelle machinery > pre-mRNA splicing > plastidial RNA splicing > group-II intron splicing > basal splicing factor (WTF1)
Gossypium hirsutum, MapMan bin assignment (PLAZA 5.0)

Identifier: 16.11.4.1.1.4
Parent bin: RNA processing > organelle machinery > pre-mRNA splicing > plastidial RNA splicing > group-II intron splicing

Genes assigned to this bin (2):
- Gohir.A07G138500
- Gohir.D07G143600
